Choline biosynthesis III

Organism: Pisum sativum
Source: Plant Reactome R-PSA-1119276; GO: choline biosynthetic process (GO:0042425)

Inferred computationally, by protein orthology, from the curated rice pathway; names of forms and residue numbers follow that pathway's proteins.

Part of: Fatty acid and lipid metabolism

Steps in order:

Step 1: phosphoryl-choline+CTP->CDP-choline+diphosphate
ChoP + CTP -> CDP-Cho + PPi
Compartment: cytosol
Catalysed by: Homologues of choline-phosphate cytidylyltransferase, choline-phosphate cytidylyltransferase activity (EC 2.7.7.15)
Where:
  ChoP = phosphocholine
  CDP-Cho = CDP-choline
  Homologues of choline-phosphate cytidylyltransferase = any of Psat1g149880, Psat5g106520
Follows, from another pathway: Choline biosynthesis I
Next: step 2

Step 2: CDP-choline+1,2-diacylglycerol->phosphatidylcholine+CMP
DAG + CDP-Cho -> PC + CMP
Compartment: cytosol
Catalysed by: Homologues of Diacylglycerol cholinephosphotransferase, diacylglycerol cholinephosphotransferase activity (EC 2.7.8.2)
Where:
  DAG = 1,2-diacyl-sn-glycerol
  PC = 1,2-diacyl-sn-glycero-3-phosphocholine
  CMP = cytidine 5'-monophosphate(2-)
  Homologues of Diacylglycerol cholinephosphotransferase = any of Psat5g231240, Psat1g085000, Psat1g132640
Next: step 3

Step 3: phosphatidylcholine+H2O->choline+1,2-diacylglycerol-3-phosphate
PC [cytosol] + H2O -> PA [cytosol] + Cho [cytosol]
Catalysed by: phospholipase D [cytosol], D-type glycerophospholipase activity (EC 3.1.4.4)
Where:
  PA = phosphatidate(2-)
  Cho = choline
  phospholipase D = any of Homologues of phospholipase D
  Homologues of phospholipase D = any of Psat5g011120, Psat2g151680

Genes (9): Psat1g085000, Psat1g132640, Psat1g149880, Psat2g151680, Psat5g011120, Psat5g106520, Psat5g231240, Psat5g302040, Psat7g255400